Regulon: LOC104110322 targets
Species: Nicotiana tomentosiformis
Database: PlantRegMap

Genes with the motif in their promoter (1630):
LOC104089001, LOC104097974, LOC104117868, LOC104109986, LOC104109100, LOC104103246, LOC104105332, LOC104118588, LOC104118785, LOC104096932, LOC104120845, LOC104094320, LOC104100512, LOC104103517, LOC104102865, LOC104105408, LOC104090649, LOC104103896, LOC104115807, LOC104119213, LOC104114524, LOC104097989, LOC104119906, LOC104093198, LOC104095733,
LOC104085075, LOC104111922, LOC104104983, LOC104091817, LOC104104496, LOC104087696, LOC104100776, LOC104109357, LOC104094153, LOC104092195, LOC104091450, LOC104093319, LOC104106091, LOC104117267, LOC104111320, LOC104118688, LOC104102928, LOC104088270, LOC104115602, LOC104094730, LOC104113705, LOC104103891, LOC104095748, LOC104115869, LOC104099165,
LOC104115987, LOC104090007, LOC104117279, LOC104104038, LOC104111573, LOC104105985, LOC104085518, LOC104087258, LOC104088713, LOC104103941, LOC104087348, LOC104117549, LOC104084714, LOC104093400, LOC104102149, LOC104095371, LOC104107218, LOC104116900, LOC104095947, LOC104086917, LOC104099216, LOC104088182, LOC104119838, LOC104121563, LOC104100280,
LOC104119459, LOC104097829, LOC104106414, LOC104107698, LOC104095679, LOC104106772, LOC104106840, LOC104115372, LOC104093869, LOC104096589, LOC104100922, LOC104105837, LOC104107095, LOC104108556, LOC104111481, LOC104108470, LOC104093821, LOC104103963, LOC104088545, LOC104104621, LOC104109890, LOC104120425, LOC104120712, LOC104116938, LOC104116953,
LOC104096089, LOC104116971, LOC104088910, LOC104087703, LOC104094461, LOC104097249, LOC104118285, LOC104093272, LOC104116660, LOC104114721, LOC104084542, LOC104098219, LOC104112556, LOC104104421, LOC104120542, LOC104088303, LOC104105684, LOC104108826, LOC104099345, LOC104098784, LOC104120633, LOC104106845, LOC104087952, LOC104093772, LOC104112298,
LOC104088315, LOC104097620, LOC104118741, LOC104118251, LOC104086657, LOC104088786, LOC104118641, LOC104112746, LOC104103444, LOC104114979, LOC104105749, LOC104084809, LOC104117959, LOC104116615, LOC104109934, LOC104120082, LOC104084659, LOC104098297, LOC104090291, LOC104118426, LOC104119141, LOC104119331, LOC104110092, LOC104091379, LOC104104263,
LOC104092417, LOC104091695, LOC104091953, LOC104094273, TRNAQ-UUG, LOC104119538, LOC104106973, LOC104085410, LOC104104950, LOC104104399, LOC104103711, LOC104119983, LOC104113295, LOC104108575, LOC104120992, LOC104094629, LOC104110059, LOC104101739, LOC104116288, LOC104111253, LOC104108113, LOC104116148, LOC104108917, LOC104092526, LOC104108538,
LOC104106905, LOC104091408, LOC104098701, LOC104098590, LOC104119442, LOC104102198, LOC104095547, LOC104090545, LOC104112771, LOC104110783, LOC104115667, LOC104108417, LOC104088045, LOC104098663, LOC104102257, LOC104116296, LOC104100324, LOC104099856, LOC104115050, LOC104111947, LOC104115881, LOC104084546, LOC104111625, LOC104118311, LOC104118669,
LOC104096680, LOC104113560, LOC104115352, LOC104099914, LOC104100054, LOC104115579, LOC104098420, LOC104104312, LOC104093022, LOC104109532, LOC104112817, LOC104101255, LOC104093791, LOC104111174, LOC104111501, LOC104110188, LOC104109460, LOC104114867, LOC104108264, LOC104108954, LOC104100124, LOC104100406, LOC104103842, LOC104119208, LOC104116519,
LOC104103115, LOC104114073, LOC104102376, LOC104084474, LOC104101844, LOC104112669, LOC104086906, LOC104104213, LOC104109388, LOC104100692, LOC104093461, LOC104098000, LOC104097772, LOC104113238, LOC104091338, LOC104112447, LOC104119505, LOC104085594, LOC104090867, LOC104094954, LOC104091202, LOC104087402, LOC104115373, LOC104101643, LOC104119561,
LOC104087025, LOC104092355, LOC104112194, LOC104109058, LOC104111878, LOC104087836, LOC104119507, LOC104087233, LOC104086163, LOC104113780, LOC104085050, LOC104094128, LOC104100697, LOC104101320, LOC104118775, LOC104092475, LOC104120393, LOC104101443, LOC104085966, LOC104110156, LOC104087391, LOC104091877, LOC104111688, LOC104085009, LOC104091486,
LOC104102351, LOC104103790, LOC104109921, LOC104110273, LOC104088860, LOC104094332, LOC104110008, LOC104085327, LOC104111984, LOC104113481, LOC104118367, LOC104098147, LOC104092699, LOC104117908, LOC104106748, LOC104116871, LOC104088100, LOC104088477, LOC104110747, LOC104114015, LOC104113011, LOC104104871, LOC104086976, LOC104114424, LOC104099985,
LOC104100475, LOC104110379, LOC104100254, LOC104108292, LOC104102706, LOC104103080, LOC104112187, LOC104092613, LOC104105878, LOC104088833, LOC104086936, LOC104119006, LOC104121314, LOC104103674, LOC104098083, LOC104109907, LOC104110832, LOC104120115, LOC104121593, LOC104114954, LOC104115508, LOC104098363, LOC104118145, LOC104085060, LOC104112763,
LOC104117854, LOC104090249, LOC104094090, LOC104114851, LOC104088817, LOC104114235, LOC104115856, LOC104090978, LOC104088751, LOC104105764, LOC104093882, LOC104085381, LOC104107921, LOC104090061, LOC104089642, LOC104119955, LOC104103466, LOC104114803, LOC104094903, LOC104098383, LOC104093216, LOC104087275, LOC104121290, LOC104088322, LOC104097767,
LOC104108914, LOC104103078, LOC104114726, LOC104098440, LOC104121066, LOC104115532, LOC104097010, TRNAL-CAA, LOC104100337, TRNAN-GUU, LOC104114407, LOC104106935, LOC104090691, LOC104094943, LOC104085347, LOC104100757, LOC104103323, LOC104118313, LOC104098625, LOC104108605, LOC104119898, LOC104096460, LOC104107767, LOC104103864, LOC104117712,
LOC104110294, LOC104110040, LOC104112593, LOC104097949, LOC104084776, LOC104098444, LOC104104593, LOC104105387, LOC104111678, LOC104103731, LOC104115857, LOC104098677, LOC104100240, LOC104100431, LOC104091676, LOC104088839, LOC104117596, LOC104098149, LOC104117112, LOC104117059, LOC104113850, LOC104114092, LOC104095244, LOC104093775, LOC104089160,
LOC104090880, LOC104108688, LOC104100895, LOC104119687, LOC104121626, LOC104087681, LOC104098368, LOC104111795, LOC104106288, LOC104089262, LOC104105250, LOC104109042, LOC104110904, LOC104115948, LOC104095363, LOC104101314, LOC104110034, LOC104096116, LOC104109025, LOC104093819, LOC104094587, LOC104102372, LOC104118206, LOC104103865, LOC104115031,
LOC104098757, LOC104099442, LOC104093667, LOC104091288, LOC104096784, LOC104103154, LOC104111656, LOC104092750, LOC104118245, LOC104115546, LOC104119897, LOC104105881, LOC104093092, LOC104103425, LOC104110649, LOC104095848, LOC104105456, LOC104109710, LOC104091240, LOC104119366, LOC104102002, LOC104106218, LOC104103273, LOC104102200, LOC104093865,
LOC104100017, LOC104095291, LOC104093207, LOC104114312, LOC104121353, LOC104118744, LOC104087824, LOC104093889, LOC104103876, LOC104114740, LOC104117929, LOC104112690, LOC104116257, LOC104119856, LOC104109624, LOC104091957, LOC104117729, LOC104105565, LOC104084600, LOC104089347, LOC104100594, LOC104103151, LOC104111101, LOC104115835, LOC104103114,
LOC104084838, LOC104093457, LOC104117211, LOC104119406, LOC104089816, LOC104105461, LOC104113512, LOC104120362, LOC104093328, LOC104115970, LOC104095531, LOC104098641, LOC104102798, LOC104088008, LOC104094267, LOC104089294, LOC104097373, LOC104098735, LOC104096397, LOC104095652, LOC104110543, LOC104103612, LOC104108056, LOC104117852, LOC104113806,
LOC104112374, LOC104118758, LOC104101311, LOC104091195, LOC104114214, LOC104096710, LOC104117627, LOC104094232, LOC104121203, LOC104102776, LOC104109398, LOC104091621, LOC104105957, LOC104105767, LOC104094965, LOC104114941, LOC104092953, LOC104115472, LOC104104682, LOC104094866, LOC104120650, LOC104111363, LOC104090609, LOC104108775, LOC104087718,
LOC104107137, LOC104086952, LOC104094507, LOC104084650, LOC104119304, LOC104096907, LOC104103100, LOC104088666, LOC104090748, LOC104100500, LOC104116872, LOC104105689, LOC104100397, LOC104101082, LOC104095589, LOC104107268, LOC104116608, LOC104087717, TRNAT-UGU, LOC104094899, LOC104110312, LOC104101473, LOC104113133, LOC104097198, LOC104104819,
LOC104104732, LOC104116272, LOC104094367, LOC104101938, LOC104103441, LOC104115732, LOC104096492, LOC104104248, LOC104112732, LOC104087682, LOC104116627, LOC104110311, LOC104120779, LOC104113035, LOC104103927, LOC104110940, LOC104109560, LOC104116599, LOC104121495, LOC104113136, LOC104112976, LOC104114018, LOC104098829, LOC104096555, LOC104100772,
LOC104105003, LOC104104551, LOC104118144, LOC104113767, LOC104094333, LOC104107827, LOC104107928, LOC104098082, LOC104109997, LOC104086937, LOC104116898, LOC104094772, LOC104109110, LOC104092572, LOC104111468, LOC104093107, LOC104114011, LOC104086930, LOC104098449, LOC104104706, LOC104095837, LOC104107150, LOC104096026, LOC104097562, LOC104093033,
LOC104115505, LOC104106026, LOC104116089, LOC104115963, LOC104106112, LOC104084740, LOC104091803, LOC104106475, LOC104116763, LOC104100732, LOC104084745, LOC104101741, LOC104117877, LOC104106311, LOC104102289, LOC104097461, LOC104085692, LOC104107877, LOC104101591, LOC104118683, LOC104085628, LOC104097946, LOC104103541, LOC104096772, LOC104100730,
LOC104102803, LOC104101464, LOC104118224, LOC104100855, TRNAI-AAU, LOC104094751, LOC104095560, LOC104111781, LOC104087294, LOC104085186, LOC104090703, LOC104117558, LOC104099437, LOC104094276, LOC104110176, LOC104118923, LOC104091996, LOC104087065, LOC104109702, LOC104102961, LOC104089237, LOC104085786, LOC104120876, LOC104093126, LOC104120900,
LOC104100132, LOC104105135, LOC104121363, LOC104116600, LOC104108324, LOC104119440, LOC104104468, LOC104089940, LOC104097122, LOC104096120, LOC104109882, LOC104095471, LOC104111278, LOC104115746, LOC104119619, LOC104118001, LOC104107586, LOC104086031, LOC104117856, LOC104109232, LOC104112004, LOC104092662, LOC104097154, LOC104101504, LOC104102219,
LOC104114666, LOC104105372, LOC104104912, LOC104091228, LOC104094221, LOC104111769, LOC104101083, LOC104090364, LOC104091598, TRNAS-AGA, LOC104098402, LOC104084511, LOC104110982, LOC104101175, LOC104112847, LOC104099574, LOC104110014, LOC104096685, LOC104091148, LOC104107329, LOC104117864, LOC104095700, LOC104099866, LOC104118542, LOC104103212,
LOC104099951, LOC104090901, LOC104102931, LOC104111484, LOC104085563, LOC104087331, LOC104097119, LOC104089643, LOC104106392, LOC104119452, LOC104096441, LOC104087222, LOC104114919, LOC104095201, LOC104087996, LOC104104624, LOC104098859, LOC104112111, LOC104088788, LOC104117950, LOC104091769, LOC104100549, LOC104092268, LOC104113211, LOC104094978,
LOC104108257, LOC104115447, LOC104089014, LOC104118255, LOC104102314, LOC104112148, LOC104089936, LOC104098547, LOC104099891, LOC104086516, LOC104121553, LOC104099414, LOC104106572, LOC104107656, LOC104093240, LOC104117523, LOC104119206, LOC104096538, LOC104108200, LOC104109455, LOC104121258, LOC104109370, LOC104108892, LOC104088679, LOC104087814,
LOC104118696, LOC104087611, LOC104086381, LOC104101117, LOC104119449, LOC104098655, LOC104092137, LOC104087557, LOC104090525, LOC104108464, LOC104091944, LOC104085395, LOC104093345, LOC104085301, LOC104119353, LOC104096781, LOC104113291, LOC104106208, LOC104113072, LOC104109128, LOC104107878, LOC104108261, LOC104090881, LOC104084665, LOC104115855,
LOC104099604, LOC104101583, LOC104104270, LOC104085503, LOC104115057, LOC104092255, LOC104106020, LOC104105585, LOC104110388, LOC104117292, LOC104088395, LOC104103256, TRNAD-GUC, LOC104106900, LOC104120848, LOC104120433, LOC104087788, LOC104109344, LOC104119142, LOC104103215, LOC104109026, LOC104098687, LOC104100497, LOC104114604, LOC104091879,
LOC104085844, LOC104092269, LOC104109994, LOC104110489, LOC104121156, LOC104088444, LOC104095444, LOC104100826, LOC104089032, LOC104098555, LOC104094800, LOC104111630, LOC104120028, LOC104091154, LOC104091498, LOC104118989, LOC104108124, LOC104101807, LOC104116134, LOC104092552, LOC104110525, LOC104089046, LOC104118833, LOC104115914, LOC104111456,
LOC104109641, LOC104092974, LOC104103978, LOC104105485, LOC104107023, LOC104117290, LOC104087400, LOC104121680, LOC104100680, LOC104108351, LOC104107556, LOC104107258, LOC104087385, LOC104084973, LOC104102098, LOC104086210, LOC104112038, LOC104112061, LOC104101559, LOC104120290, LOC104096616, LOC104107949, LOC104106537, LOC104085201, LOC104120319,
LOC104117353, LOC104097825, LOC104091696, LOC104109313, LOC104094124, LOC104096207, LOC104095994, LOC104119275, LOC104093351, LOC104097875, LOC104121302, LOC104085848, LOC104111207, LOC104111873, LOC104120931, LOC104113756, LOC104106299, LOC104114589, LOC104108523, LOC104094047, LOC104109305, LOC104085056, LOC104085461, LOC104091146, LOC104112827,
LOC104097961, LOC104099231, LOC104116544, LOC104103233, LOC104093157, LOC104102863, LOC104100588, LOC104118682, LOC104090292, LOC104103608, LOC104088551, LOC104103794, LOC104087461, LOC104120203, LOC104119008, LOC104111430, LOC104086782, LOC104110993, LOC104086627, LOC104111708, LOC104094834, LOC104097355, LOC104107945, LOC104107808, LOC104091201,
LOC104095899, LOC104110184, LOC104098384, LOC104113827, LOC104105635, LOC104117976, LOC104087092, LOC104089325, LOC104120287, LOC104102895, LOC104112918, LOC104118292, LOC104116911, LOC104110006, LOC104089654, LOC104114911, LOC104117900, LOC104098775, LOC104117234, LOC104111587, LOC104118958, LOC104107002, LOC104099286, LOC104086843, LOC104092211,
LOC104114462, LOC104084495, LOC104087340, LOC104116505, LOC104090529, LOC104094317, LOC104104646, LOC104086074, LOC104101452, LOC104086888, LOC104097126, LOC104111636, LOC104119730, LOC104101449, LOC104110600, LOC104102819, LOC104107469, LOC104103922, LOC104094241, LOC104109247, LOC104109059, LOC104094857, LOC104092394, LOC104113087, LOC104085581,
TRNAP-CGG, LOC104098460, LOC104091620, LOC104092874, LOC104105285, LOC104118808, LOC104115674, LOC104099567, LOC104098192, LOC104102101, LOC104088535, LOC104099803, LOC104114013, LOC104110663, LOC104093322, LOC104087452, LOC104103900, LOC104111950, LOC104115100, LOC104088147, LOC104086825, LOC104116693, LOC104118527, LOC104104651, LOC104097812,
LOC104099976, LOC104106186, LOC104094166, LOC104101909, LOC104095705, LOC104097619, LOC104111962, LOC104097808, LOC104111588, TRNAS-CGA, LOC104087457, LOC104089080, LOC104111299, LOC104107758, LOC104114944, LOC104094764, LOC104109121, LOC104117795, LOC104110592, LOC104120023, LOC104099328, LOC104099198, LOC104117647, LOC104091875, LOC104114351,
LOC104110736, LOC104092942, LOC104084707, LOC104103232, LOC104112741, LOC104088192, LOC104101510, LOC104085990, LOC104121312, LOC104093413, LOC104118278, LOC104117754, LOC104102227, LOC104121334, LOC104089996, LOC104105840, LOC104105419, LOC104088724, LOC104103243, LOC104104241, LOC104113658, LOC104094098, LOC104097828, LOC104118587, LOC104089381,
LOC104090448, LOC104100781, LOC104089883, LOC104091245, LOC104090320, LOC104119338, LOC104093188, LOC104091007, LOC104093857, LOC104119100, LOC104095855, LOC104111549, LOC104085677, LOC104085621, LOC104114767, LOC104092490, LOC104104082, LOC104094014, LOC104112137, LOC104096240, LOC104113949, LOC104088710, LOC104118961, LOC104087460, LOC104101839,
LOC104102060, LOC104101772, LOC104095845, LOC104110448, LOC104084898, LOC104116646, LOC104095174, LOC104105443, LOC104106168, LOC104103448, LOC104103844, LOC104106002, LOC104089649, LOC104116823, LOC104109027, LOC104099541, LOC104106709, LOC104094073, LOC104112069, LOC104089478, LOC104120528, LOC104104249, LOC104086993, LOC104100198, LOC104116224,
LOC104103136, LOC104101710, LOC104110190, LOC104098912, LOC104112259, LOC104098983, LOC104107974, LOC104096524, LOC104121480, LOC104095598, LOC104095159, LOC104099566, LOC104111985, LOC104104866, LOC104101332, LOC104106581, LOC104107317, LOC104094413, LOC104094164, LOC104095075, LOC104113790, LOC104120631, LOC104088875, LOC104102011, LOC104087488,
LOC104101126, LOC104115796, LOC104115988, LOC104087983, LOC104099910, LOC104120799, LOC104092580, LOC104099419, LOC104112340, LOC104090818, LOC104111812, LOC104084593, LOC104088070, LOC104098114, LOC104097363, LOC104116468, LOC104091164, LOC104120990, LOC104085442, LOC104109751, LOC104085002, LOC104121526, LOC104102359, LOC104114132, LOC104109312,
LOC104118806, LOC104117428, LOC104100049, LOC104106543, LOC104093030, LOC104110781, LOC104084462, LOC104106800, LOC104088505, LOC104117531, LOC104086034, LOC104109618, LOC104109634, LOC104115252, LOC104106418, LOC104092356, LOC104119417, LOC104112766, LOC104110917, LOC104109141, LOC104096579, LOC104110091, LOC104094883, LOC104103153, LOC104094021,
LOC104089105, LOC104112997, LOC104096790, TRNAH-GUG, LOC104087464, LOC104091697, LOC104097883, LOC104090027, LOC104115764, LOC104112792, LOC104111536, LOC104099892, LOC104101581, LOC104099818, LOC104110060, LOC104111915, LOC104095473, LOC104108505, LOC104098689, LOC104110634, LOC104111627, LOC104106723, LOC104096850, LOC104114452, LOC104109487,
LOC104107701, LOC104119936, LOC104096437, LOC104116285, LOC104098717, LOC104091076, LOC104102076, LOC104089143, LOC104085778, LOC104118105, LOC104093102, LOC104093227, LOC104120394, LOC104117389, LOC104094830, LOC104104070, LOC104114519, LOC104121127, LOC104087845, LOC104108885, LOC104121164, LOC104113952, LOC104111943, LOC104097595, LOC104098642,
LOC104096534, LOC104121622, LOC104088681, LOC104107570, LOC104101596, LOC104116736, LOC104093220, LOC104110196, LOC104114898, LOC104116233, LOC104091783, LOC104104443, LOC104102339, LOC104089565, LOC104104330, LOC104095482, LOC104106786, LOC104098629, LOC104101185, LOC104119298, LOC104085640, LOC104094453, LOC104103119, LOC104107652, LOC104099184,
LOC104118331, LOC104103467, LOC104102250, LOC104088708, LOC104100036, LOC104104227, LOC104093108, LOC104118768, LOC104101232, LOC104107922, LOC104112536, LOC104105998, LOC104087526, LOC104094234, LOC104109196, LOC104102090, LOC104098756, LOC104110310, LOC104104001, LOC104088999, LOC104091520, LOC104101454, LOC104121071, LOC104096677, LOC104117438,
LOC104097221, LOC104089708, LOC104089296, LOC104087829, LOC104112211, LOC104100202, LOC104109802, LOC104111545, LOC104088866, LOC104102871, LOC104086373, LOC104116567, LOC104107355, LOC104091285, LOC104103063, LOC104096127, LOC104114236, LOC104087799, LOC104120499, LOC104098583, LOC104084941, LOC104118990, LOC104107239, LOC104119428, LOC104100654,
LOC104108359, LOC104101861, LOC104085652, LOC104119438, LOC104109981, LOC104107648, LOC104119448, LOC104100328, LOC104118746, LOC104088075, LOC104091970, LOC104105090, LOC104086531, TRNAG-CCC, LOC104106264, LOC104118670, LOC104086028, LOC104116700, LOC104108632, LOC104119032, LOC104115982, LOC104118788, LOC104109234, LOC104105111, LOC104098508,
LOC104109069, LOC104117119, LOC104109703, LOC104085846, LOC104097903, LOC104092114, LOC104105958, LOC104121161, LOC104087427, LOC104115362, LOC104106829, LOC104111132, LOC104092393, LOC104090777, LOC104104151, LOC104115788, LOC104093876, LOC104101913, LOC104091951, LOC104108550, LOC104086796, LOC104104247, LOC104116464, LOC104106777, LOC104096808,
LOC104099990, LOC104088539, LOC104085942, LOC104111326, LOC104115555, LOC104095069, LOC104101685, LOC104091253, LOC104114834, LOC104087108, LOC104115665, LOC104102507, LOC104114769, LOC104106687, LOC104098557, LOC104088350, LOC104096009, LOC104096124, LOC104121167, LOC104111212, LOC104097816, LOC104121211, LOC104120210, LOC104107105, LOC104111881,
LOC104121585, LOC104106157, LOC104090185, LOC104085580, LOC104084848, LOC104116648, LOC104103690, LOC104109427, LOC104091811, LOC104112721, LOC104105371, LOC104104639, LOC104101681, LOC104096426, LOC104085954, LOC104106787, LOC104118204, LOC104106693, LOC104087245, LOC104112662, LOC104117414, LOC104104321, LOC104092878, LOC104099444, LOC104106822,
LOC104116223, LOC104113080, LOC104102146, LOC104088900, LOC104090084, LOC104096606, LOC104105787, LOC104120283, LOC104085484, LOC104120317, LOC104116281, LOC104120214, LOC104090843, LOC104092128, LOC104118686, LOC104103785, LOC104090159, LOC104097830, LOC104096028, LOC104094223, LOC104108345, LOC104098800, LOC104118975, LOC104093544, LOC104107861,
LOC104085448, LOC104120069, LOC104111254, LOC104104971, LOC104116450, LOC104112801, LOC104107409, LOC104100526, LOC104106334, LOC104092196, LOC104114436, LOC104093418, LOC104119091, LOC104100005, LOC104103712, LOC104120804, LOC104120782, LOC104094782, LOC104119639, LOC104105726, LOC104091826, LOC104115904, LOC104100903, LOC104099748, LOC104120300,
LOC104120796, LOC104116049, LOC104091150, LOC104106348, LOC104121677, LOC104113770, LOC104092591, LOC104104529, LOC104097697, LOC104095168, LOC104116937, LOC104106329, LOC104096934, LOC104112907, LOC104111074, LOC104110865, LOC104085033, LOC104101046, LOC104103840, LOC104121057, LOC104091899, LOC104120715, LOC104094117, LOC104096519, LOC104113153,
LOC104088558, LOC104092527, LOC104101507, LOC104106842, LOC104094801, LOC104104204, LOC104092680, LOC104092182, LOC104101575, LOC104084655, LOC104089799, LOC104096942, LOC104093114, LOC104119518, LOC104097147, LOC104111514, LOC104096551, LOC104096531, LOC104113873, LOC104112557, LOC104103402, LOC104087872, LOC104120143, LOC104117016, LOC104102934,
LOC104109122, LOC104113230, LOC104087807, LOC104119327, LOC104112773, LOC104102422, LOC104120929, LOC104089293, LOC104092713, LOC104098293, LOC104115549, LOC104096024, LOC104109435, LOC104096711, LOC104103364, LOC104117164, LOC104108608, LOC104117572, LOC104094364, LOC104105572, LOC104105437, LOC104088623, LOC104089164, LOC104096774, LOC104108223,
LOC104108993, LOC104094308, LOC104085895, LOC104092190, psbC, LOC104105875, LOC104102737, LOC104114046, LOC104099943, LOC104097472, LOC104092346, LOC104089862, LOC104100535, LOC104088944, LOC104087343, LOC104088842, LOC104096804, LOC104084825, LOC104085797, LOC104090655, LOC104104296, LOC104110755, LOC104105820, LOC104087080, LOC104118208,
LOC104107962, LOC104085210, LOC104097013, LOC104089027, LOC104099622, LOC104099767, LOC104108206, LOC104102609, LOC104121656, LOC104112233, LOC104099766, LOC104114510, LOC104121514, LOC104113077, LOC104087981, LOC104086887, LOC104113329, LOC104119302, LOC104112307, LOC104107446, LOC104101818, LOC104092462, LOC104108636, LOC104100916, LOC104111773,
LOC104116502, LOC104119759, LOC104115114, LOC104108065, LOC104110267, LOC104094395, LOC104100727, LOC104109561, LOC104114203, LOC104109720, LOC104092620, LOC104100909, LOC104113645, LOC104090063, LOC104091089, LOC104096172, LOC104110700, TRNAM-CAU, LOC104100200, LOC104118442, LOC104103671, LOC104085928, LOC104105123, LOC104119596, LOC104105147,
LOC104085691, LOC104116578, LOC104094868, LOC104116490, LOC104118945, LOC104085127, LOC104089207, LOC104112214, LOC104107811, LOC104099727, LOC104095713, LOC104091509, LOC104085755, LOC104109079, LOC104112820, LOC104091441, LOC104111093, LOC104111078, LOC104106669, TRNAS-GCU, LOC104101540, LOC104106489, LOC104113173, LOC104103826, LOC104095518,
LOC104116435, LOC104094254, LOC104090411, LOC104101693, LOC104118693, LOC104121603, LOC104100803, LOC104106263, LOC104106839, LOC104094703, LOC104092824, LOC104101047, LOC104120102, LOC104108335, LOC104091369, LOC104093298, LOC104085287, LOC104094061, LOC104094743, LOC104115143, LOC104087031, LOC104089796, LOC104119069, LOC104112516, LOC104108962,
LOC104106234, LOC104101668, LOC104114306, LOC104088215, LOC104115737
